One subsystem of 16bestgem Saccharina latissima FEMALE, a genome-scale metabolic model of Saccharina latissima: 6 reactions and 21 genes.

1. NADH:Fe2+ oxidoreductase
   2 a siderophore-bound Fe(III) + NADH => 2 a siderophore-bound Fe(II) + NAD+ + H+  (cytosol)
   Genes: (S_latissima_F_contig272_8485_1) or (S_latissima_F_contig257_8050_1 and S_latissima_F_contig1684_4505_1) or (S_latissima_F_contig1134_1121_1) or (S_latissima_F_contig1988_5864_1) or (S_latissima_F_contig1134_1122_1) or (S_latissima_F_contig257_8050_1 and S_latissima_F_contig1988_5864_1 and S_latissima_F_contig1684_4505_1) or (S_latissima_F_contig592_13680_1 and S_latissima_F_contig592_13678_1 and S_latissima_F_contig1002_51_1 and S_latissima_F_contig703_14879_1 and S_latissima_F_contig703_14878_1 and S_latissima_F_contig592_13679_1 and S_latissima_F_contig403_11177_1) or (S_latissima_F_contig257_8050_1) or (S_latissima_F_contig1684_4505_1)

2. RXN-14960
   a siderophore-bound Fe(II) + H+ => a siderophore + Fe2+  (cytosol)

3. Fenton reaction
   hydrogen peroxide + Fe2+ => hydroxyl radical + OH- + Fe3+  (cytosol)

4. RXN-12539
   4-(methylsulfanyl)-2-oxobutanoate + hydroxyl radical => ethene + methanethiol + 2 CO2  (cytosol)

5. RXN-12541
   2 dioxygen + 2 Fe2+ => 2 superoxide + 2 Fe3+  (cytosol)

6. Superoxide:superoxide oxidoreductase
   2 superoxide + 2 H+ => hydrogen peroxide + dioxygen  (cytosol)
   Genes: (S_latissima_F_contig983_17553_1) or (S_latissima_F_contig1365_2715_1) or (S_latissima_F_contig268_8350_1) or (S_latissima_F_contig234_7290_1) or (S_latissima_F_contig93_17060_1) or (S_latissima_F_contig1178_1403_1) or (S_latissima_F_contig68_14631_1) or (S_latissima_F_contig983_17553_1 and S_latissima_F_contig68_14631_1) or (S_latissima_F_contig7_14823_1)

Subsystem: ethylene biosynthesis III (microbes)